Organism: Acinetobacter baylyi ADP1. Proteins placed by automatic annotation (unreviewed entries).

Other members. Genes: ACIAD3326 (Q6F7G8)

Pathway: ppGpp biosynthesis (purine metabolism) in Acinetobacter baylyi ADP1.
